Organism: Polynucleobacter duraquae. Proteins placed by automatic annotation (unreviewed entries).

Sub-pathway: 3-deoxy-D-manno-octulosonate from D-ribulose 5-phosphate
Step 2 of 3: 3-deoxy-8-phosphooctulonate synthase (EC 2.5.1.55). Genes: kdsA (CL55_00010490, A0A0E3ZLG5)
  D-arabinose 5-phosphate + phosphoenolpyruvate + H2O = 3-deoxy-alpha-D-manno-2-octulosonate-8-phosphate + phosphate [RHEA:14053]

Pathway: 3-deoxy-D-manno-octulosonate biosynthesis (carbohydrate biosynthesis) in Polynucleobacter duraquae.
